Carbohydrates and related molecules in Garciella nitratireducens DSM 15102
Subsystem of EMBL GEMs Garciella nitratireducens DSM 15102, a genome-scale metabolic model of Garciella nitratireducens DSM 15102. It holds 4 reactions and 2 genes.
The model file names no subsystems; reactions are grouped by the subsystem or pathway that their identifiers have in BiGG, VMH, KEGG or MetaCyc, so a group may be only a fragment of its pathway.

reaction | equation | compartment | EC | gene rule | PMID
BG_CELLB: Beta glucosidase  cellobiose | H2O + Cellobiose -> 2 D-Glucose | extracellular space | 3.2.1.21, 3.2.1.74 | WP_087678607.1 | -
BG_MADG: Beta glucosidase  methyl alpha D glucoside | H2O + Alpha Methyl D glucoside -> D-Glucose + Methanol | extracellular space | 3.2.1.21 | WP_087678607.1 | -
BG_MBDG: Beta glucosidase | H2O + Beta Methylglucoside -> D-Glucose + Methanol | extracellular space | 3.2.1.21 | WP_087678607.1 | -
S6PG: Salicin 6 phosphate glucohydrolase | H2O + Salicin 6-phosphate -> D-Glucose 6-phosphate + 2 Hydroxymethyl phenol | cytosol | 3.2.1.86 | WP_087678604.1 or WP_087678607.1 | -

Genes: WP_087678607.1, WP_087678604.1